Pathway: Glycerophospholipid metabolism - Mucilaginibacter sabulilitoris
KEGG pathway msab00564
Organism: Mucilaginibacter sabulilitoris (Prokaryotes > Bacteria > Bacteroidota > Mucilaginibacter)
Derived from the reference map by orthology, which does not show that the pathway is active here.
Class: Metabolism > Lipid metabolism

Phosphatidylethanolamine (PE) biosynthesis, PA => PS => PE (module M00093, partly present):
1. Phosphatidate => CDP-diacylglycerol. CTP + Phosphatidate <=> Diphosphate + CDP-diacylglycerol (R01799, EC 2.7.7.41). Catalysed by phosphatidate cytidylyltransferase: SNE25_02845.
2. CDP-diacylglycerol => Phosphatidylserine. CDP-diacylglycerol + L-Serine <=> CMP + Phosphatidylserine (R01800, EC 2.7.8.8). Catalysed by CDP-diacylglycerol---serine O-phosphatidyltransferase: SNE25_24690.
3. Phosphatidylserine => Phosphatidylethanolamine. Reaction R02055. No gene is listed for this step.

Further reactions:
  Phosphatidylcholine => Choline phosphate + 1,2-Diacyl-sn-glycerol. Phosphatidylcholine + H2O <=> 1,2-Diacyl-sn-glycerol + Choline phosphate (R01312, EC 3.1.4.3). Catalysed by phospholipase C: SNE25_11105, SNE25_29000.
  sn-Glycero-3-phosphocholine => sn-Glycerol 3-phosphate + Choline. sn-Glycero-3-phosphocholine + H2O <=> Choline + sn-Glycerol 3-phosphate (R01030, EC 3.1.4.46). Catalysed by glycerophosphoryl diester phosphodiesterase: SNE25_12080, SNE25_25640, SNE25_28955.
  sn-Glycerol 3-phosphate <=> Glycerone phosphate. sn-Glycerol 3-phosphate + NAD+ <=> Glycerone phosphate + NADH + H+ (R00842, EC 1.1.1.94). Catalysed by glycerol-3-phosphate dehydrogenase (NAD(P)+): SNE25_31105.
  1-Acyl-sn-glycerol 3-phosphate => Phosphatidate. Phosphatidate + CoA <=> 1-Acyl-sn-glycerol 3-phosphate + Acyl-CoA (R02241, EC 2.3.1.51). Catalysed by 1-acyl-sn-glycerol-3-phosphate acyltransferase: SNE25_14325, SNE25_29315.
  sn-Glycerol 3-phosphate <=> Glycerone phosphate. sn-Glycerol 3-phosphate + NADP+ <=> Glycerone phosphate + NADPH + H+ (R00844, EC 1.1.1.94). Catalysed by glycerol-3-phosphate dehydrogenase (NAD(P)+): SNE25_31105.
  sn-Glycerol 3-phosphate <=> Glycerone phosphate. sn-Glycerol 3-phosphate + FAD <=> Glycerone phosphate + FADH2 (R00848, EC 1.1.5.3). Catalysed by glycerol-3-phosphate dehydrogenase: SNE25_24060.
  sn-Glycerol 3-phosphate => 1-Acyl-sn-glycerol 3-phosphate. Acyl phosphate + sn-Glycerol 3-phosphate <=> 1-Acyl-sn-glycerol 3-phosphate + Orthophosphate (R12241, EC 2.3.1.275). Catalysed by acyl phosphate:glycerol-3-phosphate acyltransferase: plsY (SNE25_10495).
  Phosphatidylethanolamine => Ethanolamine phosphate + 1,2-Diacyl-sn-glycerol. Phosphatidylethanolamine + H2O <=> 1,2-Diacyl-sn-glycerol + Ethanolamine phosphate (R02052, EC 3.1.4.3). Catalysed by phospholipase C: SNE25_11105, SNE25_29000.
  Ethanolamine <=> Acetaldehyde. Ethanolamine <=> Acetaldehyde + Ammonia (R00749, EC 4.3.1.7). Catalysed by ethanolamine ammonia-lyase large subunit: SNE25_17215; ethanolamine ammonia-lyase small subunit: eutC (SNE25_17220).
  sn-Glycero-3-phosphoethanolamine => Ethanolamine + sn-Glycerol 3-phosphate. sn-Glycero-3-phosphoethanolamine + H2O <=> Ethanolamine + sn-Glycerol 3-phosphate (R01470, EC 3.1.4.46). Catalysed by glycerophosphoryl diester phosphodiesterase: SNE25_12080, SNE25_25640, SNE25_28955.
  Phosphatidylglycerophosphate => Phosphatidylglycerol. Phosphatidylglycerophosphate + H2O <=> Phosphatidylglycerol + Orthophosphate (R02029, EC 3.1.3.27). Catalysed by phosphatidylglycerophosphatase A: SNE25_05140.
  Phosphatidylglycerol => 1,2-Diacyl-sn-glycerol + 1,2-Diacyl-sn-glycerol. Phosphatidylglycerol + H2O <=> 1,2-Diacyl-sn-glycerol + sn-Glycerol 3-phosphate (R02027, EC 3.1.4.3). Catalysed by phospholipase C: SNE25_11105, SNE25_29000.
